A KEGG organism pathway
Organism: Pseudarthrobacter phenanthrenivorans (Prokaryotes > Bacteria > Actinomycetota > Pseudarthrobacter)
The steps and any description are KEGG's general ones. This genome's genes are matched to them by orthology.

Interactions and regulation (reference wiring, genes placed by orthology)
  Key: -> activation, -| inhibition, => induced expression, =| repressed expression, --- binding, -+- dissociation, ..> indirect effect, -/- lost interaction, ... state change.
  Orthophosphate is linked to Asphe3_08960 [phoR] (relation type not given)
  Orthophosphate is linked to Asphe3_07620 [senX3] (relation type not given)
  Asphe3_07620 [senX3] -> Asphe3_07630 [regX3] (phosphorylation)
  Asphe3_07630 [regX3] => Asphe3_03480 [pstS]; Asphe3_07620 [senX3]
  CO is linked to Asphe3_18810 [devS]/Asphe3_20890 [devS]/Asphe3_30060 [devS] (relation type not given)
  Asphe3_18810 [devS]/Asphe3_20890 [devS]/Asphe3_30060 [devS] -> Asphe3_20880 [devR] (phosphorylation)
  Nitric oxide is linked to Asphe3_18810 [devS]/Asphe3_20890 [devS]/Asphe3_30060 [devS] (relation type not given)
  Asphe3_25800 [mtrB] -> Asphe3_25810 [mtrA] (phosphorylation)
  Asphe3_25810 [mtrA] => Asphe3_00010 [dnaA]

Genes
  Asphe3_08960: histidine kinase [K07636; EC 2.7.13.3]
  Asphe3_11040: phosphodiesterase/alkaline phosphatase
  [EC:3.1.3.1]
  Asphe3_07620: histidine kinase [K07768; EC 2.7.13.3]
  Asphe3_07630: response regulator with CheY-like receiver domain and winged-helix DNA-binding domain [K07776]
  Asphe3_03480: phosphate ABC transporter substrate-binding protein, PhoT family [K02040]
  Asphe3_35850: response regulator with CheY-like receiver domain and winged-helix DNA-binding domain [K07659]
  Asphe3_00830: uncharacterized conserved protein [K07793]
  Asphe3_03410: uncharacterized conserved protein [K07793]
  Asphe3_04850: uncharacterized conserved protein [K07793]
  Asphe3_35290: uncharacterized conserved protein [K07793]
  Asphe3_42590: uncharacterized conserved protein [K07793]
  Asphe3_00820: hypothetical protein [K07794]
  Asphe3_03400: hypothetical protein [K07794]
  Asphe3_04860: hypothetical protein [K07794]
  Asphe3_00840: uncharacterized conserved protein [K07795]
  Asphe3_03390: uncharacterized conserved protein [K07795]
  Asphe3_04870: uncharacterized conserved protein [K07795]
  Asphe3_35280: uncharacterized conserved protein [K07795]
  Asphe3_42570: uncharacterized conserved protein [K07795]
  Asphe3_18180: uncharacterized protein required for cytochrome oxidase assembly [K02259; EC 1.17.99.9]
  Asphe3_05080: Levansucrase/Invertase [K00692; EC 2.4.1.10]
  Asphe3_26040: trypsin-like serine protease with C-terminal PDZ domain [K08372; EC 3.4.21.-]
  Asphe3_25800: signal transduction histidine kinase [K07654; EC 2.7.13.3]
  Asphe3_25810: response regulator with CheY-like receiver domain and winged-helix DNA-binding domain [K07670]
  Asphe3_00010: chromosomal replication initiator protein DnaA [K02313]
  Asphe3_32030: ABC-type metal ion transport system, periplasmic component/surface adhesin [K11601]
  Asphe3_32020: ATPase component of Mn/Zn ABC-type transporter [K11603; EC 7.2.2.5]
  Asphe3_32010: ABC-type Mn2+/Zn2+ transport system, permease component [K11602]
  Asphe3_24640: uncharacterized conserved protein [K14205; EC 2.3.2.3]
  Asphe3_27550: D-Ala-D-Ala carboxypeptidase [K07260; EC 3.4.17.14]
  Asphe3_13820: citrate lyase beta subunit [K01644; EC 4.1.3.34]
  Asphe3_28740: citrate lyase beta subunit [K01644; EC 4.1.3.34]
  Asphe3_33480: malic enzyme [K00027; EC 1.1.1.38]
  Asphe3_38200: malic enzyme [K00027; EC 1.1.1.38]
  Asphe3_35240: respiratory nitrate reductase alpha subunit apoprotein [K00370; EC 1.7.5.1, 1.7.99.-]
  Asphe3_35230: respiratory nitrate reductase beta subunit [K00371; EC 1.7.5.1, 1.7.99.-]
  Asphe3_35210: respiratory nitrate reductase, gamma subunit [K00374; EC 1.7.5.1, 1.7.99.-]
  Asphe3_35220: nitrate reductase molybdenum cofactor assembly chaperone [K00373]
  Asphe3_30370: signal transduction histidine kinase [K07675; EC 2.7.13.3]
  Asphe3_18810: histidine kinase with GAF domain [K07682; EC 2.7.13.3]
  Asphe3_20890: histidine kinase with GAF domain [K07682; EC 2.7.13.3]
  Asphe3_30060: histidine kinase with GAF domain [K07682; EC 2.7.13.3]
  Asphe3_20880: response regulator containing a CheY-like receiver domain and an HTH DNA-binding domain protein [K07695]
  Asphe3_25390: hypothetical protein [K02651]
  Asphe3_27640: Flp/Fap pilin component [K02651]
  Asphe3_27650: Flp/Fap pilin component [K02651]
  Asphe3_27730: Flp pilus assembly protein, pilin Flp [K02651]
  Asphe3_27680: Flp pilus assembly protein CpaB [K02279]
  Asphe3_27760: SAF domain-containing protein [K02279]
  Asphe3_27690: Flp pilus assembly protein, ATPase CpaE [K02282]
  Asphe3_27770: Flp pilus assembly protein, ATPase CpaE [K02282]
  Asphe3_25420: Flp pilus assembly protein, ATPase CpaF [K02283; EC 7.4.2.8]
  Asphe3_27700: Flp pilus assembly protein, ATPase CpaF [K02283; EC 7.4.2.8]
  Asphe3_27780: Flp pilus assembly protein, ATPase CpaF [K02283; EC 7.4.2.8]
  Asphe3_32920: Flp pilus assembly protein, ATPase CpaF [K02283; EC 7.4.2.8]
  Asphe3_25410: Flp pilus assembly protein TadB [K12510]
  Asphe3_27710: Flp pilus assembly protein TadB [K12510]
  Asphe3_27790: Flp pilus assembly protein TadB [K12510]
  Asphe3_32910: hypothetical protein [K12510]
  Asphe3_25400: Flp pilus assembly protein TadB [K12511]
  Asphe3_27720: Flp pilus assembly protein TadC [K12511]
  Asphe3_27800: Flp pilus assembly protein TadC [K12511]
  Asphe3_32900: type II secretion system protein F [K12511]
  Asphe3_23590: nitrogen regulatory protein P-II [K04751]
  Asphe3_15720: L-glutamine synthetase [K01915; EC 6.3.1.2]
  Asphe3_15760: L-glutamine synthetase [K01915; EC 6.3.1.2]
  Asphe3_05390: acetyl-CoA acetyltransferase [K00626; EC 2.3.1.9]
  Asphe3_18290: acetyl-CoA acetyltransferase [K00626; EC 2.3.1.9]
  Asphe3_18660: 3-ketoacyl-CoA thiolase [K00626; EC 2.3.1.9]
  Asphe3_28310: acetyl-CoA acetyltransferase [K00626; EC 2.3.1.9]
  Asphe3_15110: Na+/H+ dicarboxylate symporter [K11103]
  Asphe3_35650: Na+/H+ dicarboxylate symporter [K11103]
  Asphe3_01210: tripartite ATP-independent periplasmic transporter solute receptor, DctP family [K11688]
  Asphe3_01220: TRAP-type C4-dicarboxylate transport system, small permease component [K11689]
  Asphe3_00870: TRAP-type C4-dicarboxylate transport system, large permease component [K11690]
  Asphe3_01230: TRAP transporter, DctM subunit [K11690]
  Asphe3_33130: cAMP-binding protein [K10914]
  Asphe3_06720: L-glutaminase [K01425; EC 3.5.1.2]
  Asphe3_15980: cytochrome bd-type quinol oxidase, subunit 1 [K00425; EC 7.1.1.7]
  Asphe3_15990: cytochrome d oxidase cyd, subunit II [K00426; EC 7.1.1.7]
  Asphe3_31580: protein-tyrosine-phosphatase [K25307; EC 3.1.3.48]
  Asphe3_36820: protein-tyrosine-phosphatase [K25307; EC 3.1.3.48]
  Asphe3_38530: pectin methylesterase [K01051; EC 3.1.1.11]
  Asphe3_31610: endoglucanase [K01179; EC 3.2.1.4]
  Asphe3_08980: hypothetical protein [K20976]
  Asphe3_34080: hypothetical protein [K20976]

This pathway is Two-component system - Pseudarthrobacter phenanthrenivorans.
KEGG pathway apn02020
Class: Environmental Information Processing > Signal transduction
